Phosphotransferase system (PTS) - Nakamurella multipartita
KEGG pathway nml02060
Organism: Nakamurella multipartita (Prokaryotes > Bacteria > Actinomycetota > Nakamurella)
Derived from the reference map by orthology, which does not show that the pathway is active here.
Class: Environmental Information Processing > Membrane transport

The phosphoenolpyruvate (PEP)-dependent phosphotransferase system (PTS) is a major mechanism used by bacteria for uptake of carbohydrates, particularly hexoses, hexitols, and disaccharides, where the source of energy is from PEP. The PTS consists of two general components, enzyme I (EI) and histidine phosphocarrier protein (HPr), and of membrane-bound sugar specific permeases (enzymes II). Each enzyme II (EII) complex consists of one or two hydrophobic integral membrane domains (domains C and D) and two hydrophilic domains (domains A and B). EII complexes may exist as distinct proteins or as a single multidomain protein. The PTS catalyzes the uptake of carbohydrates and their conversion into their respective phosphoesters during transport. There are four successive phosphoryl transfers in the PTS. Initial autophosphorylation of EI, using PEP as a substrate, is followed by transfer of the phosphoryl group from EI to HPr. EIIA catalyzes the self-phosphoryl transfer from HPr after which the phosphoryl group is transferred to histidine or cysteine residues of EIIB. The sugar is transported through the membrane-bound EIIC and is phosphorylated by the appropriate sugar-specific EIIB.

## Interactions and regulation (reference wiring, genes placed by orthology)
Namu_2173 [ptsI] activates Namu_2174 [ptsH] by phosphorylation.
Namu_2174 [ptsH] activates Namu_0308 [ptsG], Namu_0958 [nagE], Namu_0890 [bglF] and Namu_0055 [cmtB] group (Namu_0055 [cmtB], Namu_4769 [cmtB], Namu_0054 [mtlA], Namu_4768 [mtlA]) by phosphorylation.
Namu_0308 [ptsG] is linked to D-Glucose 6-phosphate (relation type not given).
Namu_0958 [nagE] is linked to N-Acetyl-D-glucosamine 6-phosphate (relation type not given).
Namu_0890 [bglF] is linked to Arbutin 6-phosphate/Salicin 6-phosphate (relation type not given).
Namu_0055 [cmtB] group is linked to D-Mannitol 1-phosphate (relation type not given).
Namu_2173 [ptsI] activates Namu_0309 [fruB]/Namu_2174 [ptsH] by phosphorylation.
D-Glucose is linked to Namu_0308 [ptsG] (relation type not given).
Namu_2176 [fruK] is linked to beta-D-Fructose 1,6-bisphosphate (relation type not given).
N-Acetyl-D-glucosamine is linked to Namu_0958 [nagE] (relation type not given).
Arbutin/Salicin is linked to Namu_0890 [bglF] (relation type not given).
Mannitol is linked to Namu_0055 [cmtB] group (relation type not given).

## Genes
Namu_2173: phosphoenolpyruvate-protein phosphotransferase [K08483; EC 2.7.3.9]
Namu_2174: Phosphotransferase system, phosphocarrier protein HPr [K02784]
Namu_0308: PTS system, glucose-like IIB subunint [K02779; EC 2.7.1.199]
Namu_0958: PTS system, glucose-like IIB subunint [K02804; EC 2.7.1.193]
Namu_0890: PTS system, beta-glucoside-specific IIABC subunit [K02757; EC 2.7.1.-]
Namu_0055: phosphoenolpyruvate-dependent sugar phosphotransferase system EIIA 2 [K02798; EC 2.7.1.197]
Namu_4769: phosphoenolpyruvate-dependent sugar phosphotransferase system EIIA 2 [K02798; EC 2.7.1.197]
Namu_0054: PTS system, mannitol-specific IIC subunit [K02800; EC 2.7.1.197]
Namu_4768: PTS system, mannitol-specific IIC subunit [K02800; EC 2.7.1.197]
Namu_0309: phosphoenolpyruvate-protein phosphotransferase [K23993; EC 2.7.3.9, 2.7.1.202]
Namu_2176: 1-phosphofructokinase [K00882; EC 2.7.1.56]
